MapMan bin: External stimuli response > symbiont > arbuscule branching
Species: Zea mays
Database: MapMan bin assignment (PLAZA 5.0)
Identifier: 26.10.2
Parent bin: External stimuli response > symbiont
Child terms with annotated genes: External stimuli response > symbiont > arbuscule branching > GRAS transcription factor (RAM1) (1); External stimuli response > symbiont > arbuscule branching > RAM1-dependent transcription factor (WRI5) (2); External stimuli response > symbiont > arbuscule branching > transcription factor (RAD1) (1)

External stimuli response > symbiont > arbuscule branching > GRAS transcription factor (RAM1) (1):
LOC103655152

External stimuli response > symbiont > arbuscule branching > RAM1-dependent transcription factor (WRI5) (2):
LOC103635988, LOC103638091

External stimuli response > symbiont > arbuscule branching > transcription factor (RAD1) (1):
LOC103655152
